2-Oxocarboxylic acid metabolism in Henningerozyma blattae
Subsystem of ecModel_batch_curated (Yeast-Species-GEMs, ec_Tetrapisispora_blattae_GEM), a genome-scale metabolic model of Henningerozyma blattae. It holds 138 reactions and 32 genes.

1. 2-methylcitrate synthase (r_0028), EC 2.3.3.1
   H2O + oxaloacetate + propionyl-CoA -> 2-methylcitrate + coenzyme A + H+  (mitochondrion)
   Genes: I2H1R7_TETBL

2. homocitrate synthase (r_0543), EC 2.3.3.14
   2-oxoglutarate + acetyl-CoA + H2O -> coenzyme A + H+ + homocitrate  (nucleus)
   Genes: I2GW85_TETBL

3. 2-oxo-4-methyl-3-carboxypentanoate decarboxylation (arm) (arm_r_0030)
   (2S)-2-isopropyl-3-oxosuccinate + H+ -> pmet_r_0030  (mitochondrion)
   Genes: I2H598_TETBL or I2GXJ8_TETBL

4. 2-oxo-4-methyl-3-carboxypentanoate decarboxylation (No1) (r_0030No1)
   2.2474e-07 prot_I2H598 [cytoplasm] + pmet_r_0030 [mitochondrion] -> 4-methyl-2-oxopentanoate [mitochondrion] + carbon dioxide [mitochondrion]
   Genes: I2H598_TETBL

5. leucine transaminase (reversible) (arm) (arm_r_0700_REV)
   4-methyl-2-oxopentanoate + L-glutamate -> pmet_r_0700_REV  (mitochondrion)
   Genes: I2H598_TETBL or I2GXJ8_TETBL

6. leucine transaminase (reversible) (No1) (r_0700_REVNo1)
   2.584e-07 prot_I2H598 [cytoplasm] + pmet_r_0700_REV [mitochondrion] -> 2-oxoglutarate [mitochondrion] + L-leucine [mitochondrion]
   Genes: I2H598_TETBL

7. L-alanine transaminase (r_0674), EC 2.6.1.2
   2-oxoglutarate + L-alanine -> L-glutamate + pyruvate  (mitochondrion)
   Genes: I2H643_TETBL or I2H546_TETBL or I2H6V5_TETBL

8. acteylornithine transaminase (r_0118), EC 2.6.1.11
   2-acetamido-5-oxopentanoate + L-glutamate -> 2-oxoglutarate + N(2)-acetyl-L-ornithine  (mitochondrion)
   Genes: I2H7G1_TETBL

9. homocitrate synthase (r_1838), EC 2.3.3.14
   2-oxoglutarate + acetyl-CoA + H2O -> coenzyme A + H+ + homocitrate  (mitochondrion)
   Genes: I2GW85_TETBL

10. 2-methylcitrate dehydratase (r_0027), EC 4.2.1.36
   homocitrate -> but-1-ene-1,2,4-tricarboxylic acid + H2O  (mitochondrion)
   Genes: I2GUZ4_TETBL

11. 2-methylcitrate dehydratase (reversible) (r_0027_REV), EC 4.2.1.36
   but-1-ene-1,2,4-tricarboxylic acid + H2O -> homocitrate  (mitochondrion)
   Genes: I2GUZ4_TETBL

12. homoacontinate hydratase (arm) (arm_r_0542)
   but-1-ene-1,2,4-tricarboxylic acid + H2O -> pmet_r_0542  (mitochondrion)
   Genes: I2H0B0_TETBL or I2GUZ4_TETBL or I2H9K6_TETBL

13. homoacontinate hydratase (No1) (r_0542No1)
   0.00037037 prot_I2H0B0 [cytoplasm] + pmet_r_0542 [mitochondrion] -> homoisocitrate [mitochondrion]
   Genes: I2H0B0_TETBL

14. homoisocitrate dehydrogenase (r_0545), EC 1.1.1.87
   homoisocitrate + NAD -> 2-oxoadipic acid + carbon dioxide + H+ + NADH  (mitochondrion)
   Genes: I2GZ68_TETBL

15. homoacontinate hydratase (reversible) (arm) (arm_r_0542_REV)
   homoisocitrate -> pmet_r_0542_REV  (mitochondrion)
   Genes: I2H0B0_TETBL or I2GUZ4_TETBL or I2H9K6_TETBL

16. homoacontinate hydratase (reversible) (No1) (r_0542_REVNo1)
   1.382e-10 prot_I2H0B0 [cytoplasm] + pmet_r_0542_REV [mitochondrion] -> but-1-ene-1,2,4-tricarboxylic acid [mitochondrion] + H2O [mitochondrion]
   Genes: I2H0B0_TETBL

17. homoacontinate hydratase (reversible) (No2) (r_0542_REVNo2)
   1.382e-10 prot_I2GUZ4 [cytoplasm] + pmet_r_0542_REV [mitochondrion] -> but-1-ene-1,2,4-tricarboxylic acid [mitochondrion] + H2O [mitochondrion]
   Genes: I2GUZ4_TETBL

18. homoacontinate hydratase (reversible) (No3) (r_0542_REVNo3)
   1.382e-10 prot_I2H9K6 [cytoplasm] + pmet_r_0542_REV [mitochondrion] -> but-1-ene-1,2,4-tricarboxylic acid [mitochondrion] + H2O [mitochondrion]
   Genes: I2H9K6_TETBL

19. homoacontinate hydratase (No2) (r_0542No2)
   pmet_r_0542 [mitochondrion] + 0.00037037 prot_I2GUZ4 [cytoplasm] -> homoisocitrate [mitochondrion]
   Genes: I2GUZ4_TETBL

20. homoacontinate hydratase (No3) (r_0542No3)
   0.00037037 prot_I2H9K6 [cytoplasm] + pmet_r_0542 [mitochondrion] -> homoisocitrate [mitochondrion]
   Genes: I2H9K6_TETBL

21. isoleucine transaminase (arm) (arm_r_0664)
   2-oxoglutarate + L-isoleucine -> pmet_r_0664  (mitochondrion)
   Genes: I2H598_TETBL or I2GXJ8_TETBL

22. isoleucine transaminase (No1) (r_0664No1)
   2.584e-07 prot_I2H598 [cytoplasm] + pmet_r_0664 [mitochondrion] -> (S)-3-methyl-2-oxopentanoate [mitochondrion] + L-glutamate [mitochondrion]
   Genes: I2H598_TETBL

23. isoleucine transaminase (reversible) (arm) (arm_r_0664_REV)
   (S)-3-methyl-2-oxopentanoate + L-glutamate -> pmet_r_0664_REV  (mitochondrion)
   Genes: I2H598_TETBL or I2GXJ8_TETBL

24. isoleucine transaminase (reversible) (No1) (r_0664_REVNo1)
   2.584e-07 prot_I2H598 [cytoplasm] + pmet_r_0664_REV [mitochondrion] -> 2-oxoglutarate [mitochondrion] + L-isoleucine [mitochondrion]
   Genes: I2H598_TETBL

25. L-erythro-4-hydroxyglutamate:2-oxoglutarate aminotransferase (No1) (r_0682No1)
   2-oxoglutarate [mitochondrion] + erythro-4-hydroxy-L-glutamic acid [mitochondrion] + 8.6266e-07 prot_I2H8S6 [cytoplasm] -> 4-hydroxy-2-oxoglutarate [mitochondrion] + L-glutamate [mitochondrion]
   Genes: I2H8S6_TETBL

26. L-alanine transaminase (reversible) (r_0674_REV), EC 2.6.1.2
   L-glutamate + pyruvate -> 2-oxoglutarate + L-alanine  (mitochondrion)
   Genes: I2H643_TETBL or I2H546_TETBL or I2H6V5_TETBL

27. leucine transaminase (arm) (arm_r_0700)
   2-oxoglutarate + L-leucine -> pmet_r_0700  (mitochondrion)
   Genes: I2H598_TETBL or I2GXJ8_TETBL

28. leucine transaminase (No1) (r_0700No1)
   3.0933e-07 prot_I2H598 [cytoplasm] + pmet_r_0700 [mitochondrion] -> 4-methyl-2-oxopentanoate [mitochondrion] + L-glutamate [mitochondrion]
   Genes: I2H598_TETBL

29. aspartate transaminase (No1) (r_0217No1)
   L-glutamate [mitochondrion] + oxaloacetate [mitochondrion] + 4.8393e-07 prot_I2H8S6 [cytoplasm] -> 2-oxoglutarate [mitochondrion] + L-aspartate [mitochondrion]
   Genes: I2H8S6_TETBL

30. valine transaminase, mitochondiral (arm) (arm_r_1088)
   2-oxoglutarate + L-valine -> pmet_r_1088  (mitochondrion)
   Genes: I2H598_TETBL or I2GXJ8_TETBL

31. valine transaminase, mitochondiral (No1) (r_1088No1)
   2.2474e-07 prot_I2H598 [cytoplasm] + pmet_r_1088 [mitochondrion] -> 3-methyl-2-oxobutanoate [mitochondrion] + L-glutamate [mitochondrion]
   Genes: I2H598_TETBL

32. 2-isopropylmalate synthase (r_0025), EC 2.3.3.13
   3-methyl-2-oxobutanoate + acetyl-CoA + H2O -> 2-isopropylmalate + coenzyme A + H+  (mitochondrion)
   Genes: I2GXX6_TETBL

33. valine transaminase, mitochondiral (reversible) (arm) (arm_r_1088_REV)
   3-methyl-2-oxobutanoate + L-glutamate -> pmet_r_1088_REV  (mitochondrion)
   Genes: I2H598_TETBL or I2GXJ8_TETBL

34. valine transaminase, mitochondiral (reversible) (No1) (r_1088_REVNo1)
   2.584e-07 prot_I2H598 [cytoplasm] + pmet_r_1088_REV [mitochondrion] -> 2-oxoglutarate [mitochondrion] + L-valine [mitochondrion]
   Genes: I2H598_TETBL

35. valine transaminase, mitochondiral (reversible) (No2) (r_1088_REVNo2)
   2.584e-07 prot_I2GXJ8 [cytoplasm] + pmet_r_1088_REV [mitochondrion] -> 2-oxoglutarate [mitochondrion] + L-valine [mitochondrion]
   Genes: I2GXJ8_TETBL

36. N-acteylglutamate synthase (arm) (arm_r_0761)
   acetyl-CoA + L-glutamate -> pmet_r_0761  (mitochondrion)
   Genes: I2H126_TETBL or I2H0J2_TETBL

37. N-acteylglutamate synthase (No1) (r_0761No1)
   pmet_r_0761 [mitochondrion] + 1.1273e-06 prot_I2H126 [cytoplasm] -> coenzyme A [mitochondrion] + H+ [mitochondrion] + N-acetyl-L-glutamate [mitochondrion]
   Genes: I2H126_TETBL

38. acetylglutamate kinase (r_0115), EC 1.2.1.38, 2.7.2.8
   ATP + N-acetyl-L-glutamate -> ADP + N-acetyl-L-gamma-glutamyl phosphate  (mitochondrion)
   Genes: I2H1L3_TETBL

39. N-acetyl-g-glutamyl-phosphate reductase (r_0759), EC 1.2.1.38, 2.7.2.8
   H+ + N-acetyl-L-gamma-glutamyl phosphate + NADPH -> 2-acetamido-5-oxopentanoate + NADP(+) + phosphate  (mitochondrion)
   Genes: I2H1L3_TETBL

40. isocitrate dehydrogenase (arm) (arm_r_2131)
   isocitrate + NADP(+) -> pmet_r_2131  (mitochondrion)
   Genes: I2H0P2_TETBL or I2GWT9_TETBL

41. isocitrate dehydrogenase (No1) (r_2131No1)
   4.7646e-06 prot_I2H0P2 [cytoplasm] + pmet_r_2131 [mitochondrion] -> 2-oxoglutarate [mitochondrion] + carbon dioxide [mitochondrion] + NADPH [mitochondrion]
   Genes: I2H0P2_TETBL

42. isocitrate dehydrogenase (No2) (r_2131No2)
   4.7646e-06 prot_I2GWT9 [cytoplasm] + pmet_r_2131 [mitochondrion] -> 2-oxoglutarate [mitochondrion] + carbon dioxide [mitochondrion] + NADPH [mitochondrion]
   Genes: I2GWT9_TETBL

43. N-acteylglutamate synthase (reversible) (arm) (arm_r_0761_REV)
   coenzyme A + H+ + N-acetyl-L-glutamate -> pmet_r_0761_REV  (mitochondrion)
   Genes: I2H126_TETBL or I2H0J2_TETBL

44. N-acteylglutamate synthase (reversible) (No1) (r_0761_REVNo1)
   1.1273e-06 prot_I2H126 [cytoplasm] + pmet_r_0761_REV [mitochondrion] -> acetyl-CoA [mitochondrion] + L-glutamate [mitochondrion]
   Genes: I2H126_TETBL

45. citrate synthase (r_0300), EC 2.3.3.1
   acetyl-CoA + H2O + oxaloacetate -> citrate + coenzyme A + H+  (mitochondrion)
   Genes: I2H3H6_TETBL or I2H1R7_TETBL

46. citrate to cis-aconitate(3-) (arm) (arm_r_0302)
   citrate -> pmet_r_0302  (mitochondrion)
   Genes: I2H0B0_TETBL or I2H9K6_TETBL

47. citrate to cis-aconitate(3-) (No1) (r_0302No1)
   1.382e-10 prot_I2H0B0 [cytoplasm] + pmet_r_0302 [mitochondrion] -> cis-aconitate [mitochondrion] + H2O [mitochondrion]
   Genes: I2H0B0_TETBL

48. cis-aconitate(3-) to isocitrate (arm) (arm_r_0280)
   cis-aconitate + H2O -> pmet_r_0280  (mitochondrion)
   Genes: I2H0B0_TETBL or I2H9K6_TETBL

49. cis-aconitate(3-) to isocitrate (No1) (r_0280No1)
   pmet_r_0280 [mitochondrion] + 1.382e-10 prot_I2H0B0 [cytoplasm] -> isocitrate [mitochondrion]
   Genes: I2H0B0_TETBL

50. isocitrate dehydrogenase (NAD+) (r_0658), EC 1.1.1.41
   isocitrate + NAD -> 2-oxoglutarate + carbon dioxide + NADH  (mitochondrion)
   Genes: I2GZG0_TETBL and I2GY64_TETBL

51. cis-aconitate(3-) to isocitrate (reversible) (arm) (arm_r_0280_REV)
   isocitrate -> pmet_r_0280_REV  (mitochondrion)
   Genes: I2H0B0_TETBL or I2H9K6_TETBL

52. cis-aconitate(3-) to isocitrate (reversible) (No1) (r_0280_REVNo1)
   1.382e-10 prot_I2H0B0 [cytoplasm] + pmet_r_0280_REV [mitochondrion] -> cis-aconitate [mitochondrion] + H2O [mitochondrion]
   Genes: I2H0B0_TETBL

53. citrate to cis-aconitate(3-) (reversible) (arm) (arm_r_0302_REV)
   cis-aconitate + H2O -> pmet_r_0302_REV  (mitochondrion)
   Genes: I2H0B0_TETBL or I2H9K6_TETBL

54. citrate to cis-aconitate(3-) (reversible) (No1) (r_0302_REVNo1)
   1.382e-10 prot_I2H0B0 [cytoplasm] + pmet_r_0302_REV [mitochondrion] -> citrate [mitochondrion]
   Genes: I2H0B0_TETBL

55. citrate to cis-aconitate(3-) (reversible) (No2) (r_0302_REVNo2)
   1.382e-10 prot_I2H9K6 [cytoplasm] + pmet_r_0302_REV [mitochondrion] -> citrate [mitochondrion]
   Genes: I2H9K6_TETBL

56. cis-aconitate(3-) to isocitrate (reversible) (No2) (r_0280_REVNo2)
   1.382e-10 prot_I2H9K6 [cytoplasm] + pmet_r_0280_REV [mitochondrion] -> cis-aconitate [mitochondrion] + H2O [mitochondrion]
   Genes: I2H9K6_TETBL

57. cis-aconitate(3-) to isocitrate (No2) (r_0280No2)
   pmet_r_0280 [mitochondrion] + 1.382e-10 prot_I2H9K6 [cytoplasm] -> isocitrate [mitochondrion]
   Genes: I2H9K6_TETBL

58. citrate to cis-aconitate(3-) (No2) (r_0302No2)
   1.382e-10 prot_I2H9K6 [cytoplasm] + pmet_r_0302 [mitochondrion] -> cis-aconitate [mitochondrion] + H2O [mitochondrion]
   Genes: I2H9K6_TETBL

59. ornithine transacetylase (No1) (r_0818No1)
   L-glutamate [mitochondrion] + N(2)-acetyl-L-ornithine [mitochondrion] + 1.1273e-06 prot_I2H0J2 [cytoplasm] -> N-acetyl-L-glutamate [mitochondrion] + ornithine [mitochondrion]
   Genes: I2H0J2_TETBL

60. N-acteylglutamate synthase (reversible) (No2) (r_0761_REVNo2)
   1.1273e-06 prot_I2H0J2 [cytoplasm] + pmet_r_0761_REV [mitochondrion] -> acetyl-CoA [mitochondrion] + L-glutamate [mitochondrion]
   Genes: I2H0J2_TETBL

61. N-acteylglutamate synthase (No2) (r_0761No2)
   pmet_r_0761 [mitochondrion] + 1.1273e-06 prot_I2H0J2 [cytoplasm] -> coenzyme A [mitochondrion] + H+ [mitochondrion] + N-acetyl-L-glutamate [mitochondrion]
   Genes: I2H0J2_TETBL

62. valine transaminase, mitochondiral (No2) (r_1088No2)
   2.2474e-07 prot_I2GXJ8 [cytoplasm] + pmet_r_1088 [mitochondrion] -> 3-methyl-2-oxobutanoate [mitochondrion] + L-glutamate [mitochondrion]
   Genes: I2GXJ8_TETBL

63. leucine transaminase (No2) (r_0700No2)
   3.0933e-07 prot_I2GXJ8 [cytoplasm] + pmet_r_0700 [mitochondrion] -> 4-methyl-2-oxopentanoate [mitochondrion] + L-glutamate [mitochondrion]
   Genes: I2GXJ8_TETBL

64. isoleucine transaminase (reversible) (No2) (r_0664_REVNo2)
   2.584e-07 prot_I2GXJ8 [cytoplasm] + pmet_r_0664_REV [mitochondrion] -> 2-oxoglutarate [mitochondrion] + L-isoleucine [mitochondrion]
   Genes: I2GXJ8_TETBL

65. isoleucine transaminase (No2) (r_0664No2)
   2.584e-07 prot_I2GXJ8 [cytoplasm] + pmet_r_0664 [mitochondrion] -> (S)-3-methyl-2-oxopentanoate [mitochondrion] + L-glutamate [mitochondrion]
   Genes: I2GXJ8_TETBL

66. 2-aceto-2-hydroxybutanoate synthase (arm) (arm_r_0016)
   2-oxobutanoate + H+ + pyruvate -> pmet_r_0016  (mitochondrion)
   Genes: (I2H3M6_TETBL and I2H8U8_TETBL) or I2H8U8_TETBL

67. 2-aceto-2-hydroxybutanoate synthase (No1) (r_0016No1)
   pmet_r_0016 [mitochondrion] + 1.7253e-05 prot_I2H3M6 [cytoplasm] + 1.7253e-05 prot_I2H8U8 [cytoplasm] -> (S)-2-acetyl-2-hydroxybutanoate [mitochondrion] + carbon dioxide [mitochondrion]
   Genes: I2H3M6_TETBL and I2H8U8_TETBL

68. ketol-acid reductoisomerase (2-aceto-2-hydroxybutanoate) (No1) (r_0669No1)
   (S)-2-acetyl-2-hydroxybutanoate [mitochondrion] + H+ [mitochondrion] + NADPH [mitochondrion] + 0.00039683 prot_I2GWX5 [cytoplasm] -> (2R,3R)-2,3-dihydroxy-3-methylpentanoate [mitochondrion] + NADP(+) [mitochondrion]
   Genes: I2GWX5_TETBL

69. dihydroxy-acid dehydratase (2,3-dihydroxy-3-methylpentanoate) (r_0353), EC 4.2.1.9
   (2R,3R)-2,3-dihydroxy-3-methylpentanoate -> (S)-3-methyl-2-oxopentanoate + H2O  (mitochondrion)
   Genes: I2H820_TETBL

70. 2-aceto-2-hydroxybutanoate synthase (No2) (r_0016No2)
   pmet_r_0016 [mitochondrion] + 1.7253e-05 prot_I2H8U8 [cytoplasm] -> (S)-2-acetyl-2-hydroxybutanoate [mitochondrion] + carbon dioxide [mitochondrion]
   Genes: I2H8U8_TETBL

71. acetolactate synthase (arm) (arm_r_0097)
   H+ + 2 pyruvate -> pmet_r_0097  (mitochondrion)
   Genes: (I2H3M6_TETBL and I2H8U8_TETBL) or I2H8U8_TETBL

72. acetolactate synthase (No1) (r_0097No1)
   3.4507e-05 prot_I2H3M6 [cytoplasm] + 3.4507e-05 prot_I2H8U8 [cytoplasm] + pmet_r_0097 [mitochondrion] -> 2-acetyllactic acid [mitochondrion] + carbon dioxide [mitochondrion]
   Genes: I2H3M6_TETBL and I2H8U8_TETBL

73. acetohydroxy acid isomeroreductase (No1) (r_0096No1)
   2-acetyllactic acid [mitochondrion] + H+ [mitochondrion] + NADPH [mitochondrion] + 0.00039683 prot_I2GWX5 [cytoplasm] -> (R)-2,3-dihydroxy-3-methylbutanoate [mitochondrion] + NADP(+) [mitochondrion]
   Genes: I2GWX5_TETBL

74. dihydroxy-acid dehydratase (2,3-dihydroxy-3-methylbutanoate) (r_0352), EC 4.2.1.9
   (R)-2,3-dihydroxy-3-methylbutanoate -> 3-methyl-2-oxobutanoate + H2O  (mitochondrion)
   Genes: I2H820_TETBL

75. acetolactate synthase (No2) (r_0097No2)
   3.4507e-05 prot_I2H8U8 [cytoplasm] + pmet_r_0097 [mitochondrion] -> 2-acetyllactic acid [mitochondrion] + carbon dioxide [mitochondrion]
   Genes: I2H8U8_TETBL

76. leucine transaminase (reversible) (No2) (r_0700_REVNo2)
   2.584e-07 prot_I2GXJ8 [cytoplasm] + pmet_r_0700_REV [mitochondrion] -> 2-oxoglutarate [mitochondrion] + L-leucine [mitochondrion]
   Genes: I2GXJ8_TETBL

77. 2-oxo-4-methyl-3-carboxypentanoate decarboxylation (No2) (r_0030No2)
   2.2474e-07 prot_I2GXJ8 [cytoplasm] + pmet_r_0030 [mitochondrion] -> 4-methyl-2-oxopentanoate [mitochondrion] + carbon dioxide [mitochondrion]
   Genes: I2GXJ8_TETBL

78. isocitrate dehydrogenase (NADP+), peroxisomal (arm) (arm_r_0661)
   isocitrate + NADP(+) -> pmet_r_0661  (peroxisome)
   Genes: I2H0P2_TETBL or I2GWT9_TETBL

79. isocitrate dehydrogenase (NADP+), peroxisomal (No1) (r_0661No1)
   4.7646e-06 prot_I2H0P2 [cytoplasm] + pmet_r_0661 [peroxisome] -> 2-oxoglutarate [peroxisome] + carbon dioxide [peroxisome] + NADPH [peroxisome]
   Genes: I2H0P2_TETBL

80. aspartate transaminase (No1) (r_0218No1)
   2-oxoglutarate [peroxisome] + L-aspartate [peroxisome] + 8.6266e-07 prot_I2H048 [cytoplasm] -> L-glutamate [peroxisome] + oxaloacetate [peroxisome]
   Genes: I2H048_TETBL

81. tyrosine transaminase (No1) (r_1065No1)
   3-(4-hydroxyphenyl)pyruvate [peroxisome] + L-glutamate [peroxisome] + 1.9841e-05 prot_I2H048 [cytoplasm] -> 2-oxoglutarate [peroxisome] + L-tyrosine [peroxisome]
   Genes: I2H048_TETBL

82. L-erythro-4-hydroxyglutamate:2-oxoglutarate aminotransferase (No1) (r_0683No1)
   2-oxoglutarate [peroxisome] + erythro-4-hydroxy-L-glutamic acid [peroxisome] + 8.6266e-07 prot_I2H048 [cytoplasm] -> 4-hydroxy-2-oxoglutarate [peroxisome] + L-glutamate [peroxisome]
   Genes: I2H048_TETBL

83. aspartate transaminase (reversible) (No1) (r_0218_REVNo1)
   L-glutamate [peroxisome] + oxaloacetate [peroxisome] + 4.8393e-07 prot_I2H048 [cytoplasm] -> 2-oxoglutarate [peroxisome] + L-aspartate [peroxisome]
   Genes: I2H048_TETBL

84. citrate synthase, peroxisomal (r_0301), EC 2.3.3.16
   acetyl-CoA + H2O + oxaloacetate -> citrate + coenzyme A + H+  (peroxisome)
   Genes: I2H3H6_TETBL

85. isocitrate dehydrogenase (NADP+), peroxisomal (No2) (r_0661No2)
   4.7646e-06 prot_I2GWT9 [cytoplasm] + pmet_r_0661 [peroxisome] -> 2-oxoglutarate [peroxisome] + carbon dioxide [peroxisome] + NADPH [peroxisome]
   Genes: I2GWT9_TETBL

86. 2-aminoadipate transaminase (r_0018), EC 2.6.1.39, 2.6.1.57, 2.6.1.7
   2-oxoadipic acid + L-glutamate -> 2-oxoglutarate + L-2-aminoadipate  (cytoplasm)
   Genes: I2GZS2_TETBL

87. 2-aminoadipate transaminase (reversible) (r_0018_REV), EC 2.6.1.39, 2.6.1.57, 2.6.1.7
   2-oxoglutarate + L-2-aminoadipate -> 2-oxoadipic acid + L-glutamate  (cytoplasm)
   Genes: I2GZS2_TETBL

88. aspartate transaminase (reversible) (arm) (arm_r_0216_REV)
   L-glutamate + oxaloacetate -> pmet_r_0216_REV  (cytoplasm)
   Genes: I2H048_TETBL or I2H8S6_TETBL

89. aspartate transaminase (reversible) (No1) (r_0216_REVNo1)
   4.8393e-07 prot_I2H048 + pmet_r_0216_REV -> 2-oxoglutarate + L-aspartate  (cytoplasm)
   Genes: I2H048_TETBL

90. aspartate transaminase (arm) (arm_r_0216)
   2-oxoglutarate + L-aspartate -> pmet_r_0216  (cytoplasm)
   Genes: I2H048_TETBL or I2H8S6_TETBL

91. aspartate transaminase (No1) (r_0216No1)
   pmet_r_0216 + 8.6266e-07 prot_I2H048 -> L-glutamate + oxaloacetate  (cytoplasm)
   Genes: I2H048_TETBL

92. isoleucine transaminase (reversible) (arm) (arm_r_0663_REV)
   (S)-3-methyl-2-oxopentanoate + L-glutamate -> pmet_r_0663_REV  (cytoplasm)
   Genes: I2H598_TETBL or I2GXJ8_TETBL

93. isoleucine transaminase (reversible) (No1) (r_0663_REVNo1)
   2.584e-07 prot_I2H598 + pmet_r_0663_REV -> 2-oxoglutarate + L-isoleucine  (cytoplasm)
   Genes: I2H598_TETBL

94. isoleucine transaminase (arm) (arm_r_0663)
   2-oxoglutarate + L-isoleucine -> pmet_r_0663  (cytoplasm)
   Genes: I2H598_TETBL or I2GXJ8_TETBL

95. isoleucine transaminase (No1) (r_0663No1)
   2.584e-07 prot_I2H598 + pmet_r_0663 -> (S)-3-methyl-2-oxopentanoate + L-glutamate  (cytoplasm)
   Genes: I2H598_TETBL

96. leucine transaminase (reversible) (arm) (arm_r_0699_REV)
   4-methyl-2-oxopentanoate + L-glutamate -> pmet_r_0699_REV  (cytoplasm)
   Genes: I2H598_TETBL or I2GXJ8_TETBL

97. leucine transaminase (reversible) (No1) (r_0699_REVNo1)
   2.584e-07 prot_I2H598 + pmet_r_0699_REV -> 2-oxoglutarate + L-leucine  (cytoplasm)
   Genes: I2H598_TETBL

98. L-erythro-4-hydroxyglutamate:2-oxoglutarate aminotransferase (No1) (r_0681No1)
   2-oxoglutarate + erythro-4-hydroxy-L-glutamic acid + 8.6266e-07 prot_I2H048 -> 4-hydroxy-2-oxoglutarate + L-glutamate  (cytoplasm)
   Genes: I2H048_TETBL

99. valine transaminase (reversible) (arm) (arm_r_1087_REV)
   3-methyl-2-oxobutanoate + L-glutamate -> pmet_r_1087_REV  (cytoplasm)
   Genes: I2H598_TETBL or I2GXJ8_TETBL

100. valine transaminase (reversible) (No1) (r_1087_REVNo1)
   2.584e-07 prot_I2H598 + pmet_r_1087_REV -> 2-oxoglutarate + L-valine  (cytoplasm)
   Genes: I2H598_TETBL

101. leucine transaminase (arm) (arm_r_0699)
   2-oxoglutarate + L-leucine -> pmet_r_0699  (cytoplasm)
   Genes: I2H598_TETBL or I2GXJ8_TETBL

102. leucine transaminase (No1) (r_0699No1)
   3.0933e-07 prot_I2H598 + pmet_r_0699 -> 4-methyl-2-oxopentanoate + L-glutamate  (cytoplasm)
   Genes: I2H598_TETBL

103. leucine transaminase (No2) (r_0699No2)
   3.0933e-07 prot_I2GXJ8 + pmet_r_0699 -> 4-methyl-2-oxopentanoate + L-glutamate  (cytoplasm)
   Genes: I2GXJ8_TETBL

104. valine transaminase (arm) (arm_r_1087)
   2-oxoglutarate + L-valine -> pmet_r_1087  (cytoplasm)
   Genes: I2H598_TETBL or I2GXJ8_TETBL

105. valine transaminase (No1) (r_1087No1)
   2.2474e-07 prot_I2H598 + pmet_r_1087 -> 3-methyl-2-oxobutanoate + L-glutamate  (cytoplasm)
   Genes: I2H598_TETBL

106. 2-isopropylmalate synthase (r_0024), EC 2.3.3.13
   3-methyl-2-oxobutanoate + acetyl-CoA + H2O -> 2-isopropylmalate + coenzyme A + H+  (cytoplasm)
   Genes: I2GXX6_TETBL

107. 2-isopropylmalate hydratase (reversible) (No1) (r_0023_REVNo1)
   2-isopropylmalate + 2.9965e-05 prot_I2GX39 -> 2-isopropylmaleic acid + H2O  (cytoplasm)
   Genes: I2GX39_TETBL

108. 2-isopropylmalate hydratase (No1) (r_0023No1)
   2-isopropylmaleic acid + H2O + 2.9965e-05 prot_I2GX39 -> 2-isopropylmalate  (cytoplasm)
   Genes: I2GX39_TETBL

109. 3-isopropylmalate dehydratase (reversible) (No1) (r_0060_REVNo1)
   2-isopropylmaleic acid + H2O + 2.9965e-05 prot_I2GX39 -> (2R,3S)-3-isopropylmalate  (cytoplasm)
   Genes: I2GX39_TETBL

110. 3-isopropylmalate dehydrogenase (r_0061), EC 1.1.1.85
   (2R,3S)-3-isopropylmalate + NAD -> (2S)-2-isopropyl-3-oxosuccinate + H+ + NADH  (cytoplasm)
   Genes: I2H0R4_TETBL

111. 2-oxo-4-methyl-3-carboxypentanoate decarboxylation (arm) (arm_r_0029)
   (2S)-2-isopropyl-3-oxosuccinate + H+ -> pmet_r_0029  (cytoplasm)
   Genes: I2H598_TETBL or I2GXJ8_TETBL

112. 2-oxo-4-methyl-3-carboxypentanoate decarboxylation (No1) (r_0029No1)
   2.2474e-07 prot_I2H598 + pmet_r_0029 -> 4-methyl-2-oxopentanoate + carbon dioxide  (cytoplasm)
   Genes: I2H598_TETBL

113. 2-oxo-4-methyl-3-carboxypentanoate decarboxylation (No2) (r_0029No2)
   2.2474e-07 prot_I2GXJ8 + pmet_r_0029 -> 4-methyl-2-oxopentanoate + carbon dioxide  (cytoplasm)
   Genes: I2GXJ8_TETBL

114. 3-isopropylmalate dehydratase (No1) (r_0060No1)
   (2R,3S)-3-isopropylmalate + 2.9965e-05 prot_I2GX39 -> 2-isopropylmaleic acid + H2O  (cytoplasm)
   Genes: I2GX39_TETBL

115. valine transaminase (No2) (r_1087No2)
   2.2474e-07 prot_I2GXJ8 + pmet_r_1087 -> 3-methyl-2-oxobutanoate + L-glutamate  (cytoplasm)
   Genes: I2GXJ8_TETBL

116. valine transaminase (reversible) (No2) (r_1087_REVNo2)
   2.584e-07 prot_I2GXJ8 + pmet_r_1087_REV -> 2-oxoglutarate + L-valine  (cytoplasm)
   Genes: I2GXJ8_TETBL

117. leucine transaminase (reversible) (No2) (r_0699_REVNo2)
   2.584e-07 prot_I2GXJ8 + pmet_r_0699_REV -> 2-oxoglutarate + L-leucine  (cytoplasm)
   Genes: I2GXJ8_TETBL

118. isoleucine transaminase (No2) (r_0663No2)
   2.584e-07 prot_I2GXJ8 + pmet_r_0663 -> (S)-3-methyl-2-oxopentanoate + L-glutamate  (cytoplasm)
   Genes: I2GXJ8_TETBL

119. isoleucine transaminase (reversible) (No2) (r_0663_REVNo2)
   2.584e-07 prot_I2GXJ8 + pmet_r_0663_REV -> 2-oxoglutarate + L-isoleucine  (cytoplasm)
   Genes: I2GXJ8_TETBL

120. aspartate transaminase (No2) (r_0216No2)
   pmet_r_0216 + 8.6266e-07 prot_I2H8S6 -> L-glutamate + oxaloacetate  (cytoplasm)
   Genes: I2H8S6_TETBL

121. aspartate kinase (No1) (r_0215No1)
   ATP + L-aspartate + 1.2237e-06 prot_I2H3G3 -> 4-phospho-L-aspartate + ADP  (cytoplasm)
   Genes: I2H3G3_TETBL

122. aspartate-semialdehyde dehydrogenase (r_0219), EC 1.2.1.11
   4-phospho-L-aspartate + H+ + NADPH -> L-aspartate 4-semialdehyde + NADP(+) + phosphate  (cytoplasm)
   Genes: I2H7Q6_TETBL

123. isocitrate dehydrogenase (NADP) (arm) (arm_r_0659)
   isocitrate + NADP(+) -> pmet_r_0659  (cytoplasm)
   Genes: I2H0P2_TETBL or I2GWT9_TETBL

124. isocitrate dehydrogenase (NADP) (No1) (r_0659No1)
   pmet_r_0659 + 4.7646e-06 prot_I2H0P2 -> 2-oxoglutarate + carbon dioxide + NADPH  (cytoplasm)
   Genes: I2H0P2_TETBL

125. isocitrate dehydrogenase (NADP) (No2) (r_0659No2)
   pmet_r_0659 + 4.7646e-06 prot_I2GWT9 -> 2-oxoglutarate + carbon dioxide + NADPH  (cytoplasm)
   Genes: I2GWT9_TETBL

126. aspartate transaminase (reversible) (No2) (r_0216_REVNo2)
   4.8393e-07 prot_I2H8S6 + pmet_r_0216_REV -> 2-oxoglutarate + L-aspartate  (cytoplasm)
   Genes: I2H8S6_TETBL

127. citrate to cis-aconitate(3-), cytoplasmic (arm) (arm_r_0303)
   citrate -> pmet_r_0303  (cytoplasm)
   Genes: I2H0B0_TETBL or I2H9K6_TETBL

128. citrate to cis-aconitate(3-), cytoplasmic (No1) (r_0303No1)
   1.382e-10 prot_I2H0B0 + pmet_r_0303 -> cis-aconitate + H2O  (cytoplasm)
   Genes: I2H0B0_TETBL

129. cis-aconitate(3-) to isocitrate (arm) (arm_r_2305)
   cis-aconitate + H2O -> pmet_r_2305  (cytoplasm)
   Genes: I2H0B0_TETBL or I2H9K6_TETBL

130. cis-aconitate(3-) to isocitrate (No1) (r_2305No1)
   1.382e-10 prot_I2H0B0 + pmet_r_2305 -> isocitrate  (cytoplasm)
   Genes: I2H0B0_TETBL

131. cis-aconitate(3-) to isocitrate (reversible) (arm) (arm_r_2305_REV)
   isocitrate -> pmet_r_2305_REV  (cytoplasm)
   Genes: I2H0B0_TETBL or I2H9K6_TETBL

132. cis-aconitate(3-) to isocitrate (reversible) (No1) (r_2305_REVNo1)
   1.382e-10 prot_I2H0B0 + pmet_r_2305_REV -> cis-aconitate + H2O  (cytoplasm)
   Genes: I2H0B0_TETBL

133. citrate to cis-aconitate(3-), cytoplasmic (reversible) (arm) (arm_r_0303_REV)
   cis-aconitate + H2O -> pmet_r_0303_REV  (cytoplasm)
   Genes: I2H0B0_TETBL or I2H9K6_TETBL

134. citrate to cis-aconitate(3-), cytoplasmic (reversible) (No1) (r_0303_REVNo1)
   1.382e-10 prot_I2H0B0 + pmet_r_0303_REV -> citrate  (cytoplasm)
   Genes: I2H0B0_TETBL

135. citrate to cis-aconitate(3-), cytoplasmic (reversible) (No2) (r_0303_REVNo2)
   1.382e-10 prot_I2H9K6 + pmet_r_0303_REV -> citrate  (cytoplasm)
   Genes: I2H9K6_TETBL

136. cis-aconitate(3-) to isocitrate (reversible) (No2) (r_2305_REVNo2)
   1.382e-10 prot_I2H9K6 + pmet_r_2305_REV -> cis-aconitate + H2O  (cytoplasm)
   Genes: I2H9K6_TETBL

137. cis-aconitate(3-) to isocitrate (No2) (r_2305No2)
   1.382e-10 prot_I2H9K6 + pmet_r_2305 -> isocitrate  (cytoplasm)
   Genes: I2H9K6_TETBL

138. citrate to cis-aconitate(3-), cytoplasmic (No2) (r_0303No2)
   1.382e-10 prot_I2H9K6 + pmet_r_0303 -> cis-aconitate + H2O  (cytoplasm)
   Genes: I2H9K6_TETBL